Organism: Rossellomorea aquimaris. Proteins placed by automatic annotation (unreviewed entries).

Member: ribonucleoside-diphosphate reductase (EC 1.17.4.1). Genes: BHE18_07515 (A0A1J6W4Z2), BHE18_07510 (A0A1J6WX89)
  a 2'-deoxyribonucleoside 5'-diphosphate + [thioredoxin]-disulfide + H2O = a ribonucleoside 5'-diphosphate + [thioredoxin]-dithiol [RHEA:23252]

Pathway: DNA replication (genetic information processing) in Rossellomorea aquimaris.
